Tetrahydrofolate biosynthesis in Ruegeria halocynthiae

Class: Cofactor biosynthesis. Proteins placed by automatic annotation (unreviewed entries).

Sub-pathway: 7,8-dihydrofolate from 2-amino-4-hydroxy-6-hydroxymethyl-7,8-dihydropteridine diphosphate and 4-aminobenzoate
Step 1 of 2: dihydropteroate synthase (EC 2.5.1.15). Genes: SAMN05444358_1011129 (A0A1H2UGN5)
  (7,8-dihydropterin-6-yl)methyl diphosphate + 4-aminobenzoate = 7,8-dihydropteroate + diphosphate [RHEA:19949]
Step 2 of 2: tetrahydrofolate synthase (EC 6.3.2.17); dihydrofolate synthase (EC 6.3.2.12). Genes: SAMN05444358_102217 (A0A1H2YAM4)
  (6S)-5,6,7,8-tetrahydrofolyl-(gamma-L-Glu)(n) + L-glutamate + ATP = (6S)-5,6,7,8-tetrahydrofolyl-(gamma-L-Glu)(n+1) + ADP + phosphate + H(+) [RHEA:10580]
  7,8-dihydropteroate + L-glutamate + ATP = 7,8-dihydrofolate + ADP + phosphate + H(+) [RHEA:23584]
  (6R)-5,10-methylenetetrahydrofolyl-(gamma-L-Glu)(n) + L-glutamate + ATP = (6R)-5,10-methylenetetrahydrofolyl-(gamma-L-Glu)(n+1) + ADP + phosphate + H(+) [RHEA:51912]
  10-formyltetrahydrofolyl-(gamma-L-Glu)(n) + L-glutamate + ATP = 10-formyltetrahydrofolyl-(gamma-L-Glu)(n+1) + ADP + phosphate + H(+) [RHEA:51904]

Not placed at a step:
Other members. Genes: SAMN05444358_107153 (A0A1H3CWH6)
